Cationic antimicrobial peptide (CAMP) resistance - Candidatus Velamenicoccus archaeovorus
KEGG pathway vai01503
Organism: Candidatus Velamenicoccus archaeovorus (Prokaryotes > Bacteria > Omnitrophota > Velamenicoccus)
Derived from the reference map by orthology, which does not show that the pathway is active here.
Only part of this genome's gene assignments is listed here.
Class: Human Diseases > Drug resistance: antimicrobial

Cationic antimicrobial peptides (CAMPs) play an important role in host defense against microbial infection and are key components of the innate immune response. These are found among all classes of life ranging from prokaryotes to humans. In addition to the natural peptides, thousands of synthetic variants have been produced. CAMPs weaken the integrity of the bacterial inner and outer membranes and subsequently kill bacterial cells. On the other hand, bacteria have developed a number of mechanisms against CAMPs. These resistance mechanisms include decreased affinity to CAMPs by substitution of anionic cell surface constituents with cationic molecules; biosynthesis and crosslinking of cell envelope components; external trapping mechanisms that bind or neutralize the CAMPs by direct secretion of proteins, or the release of CAMPs binding molecules from the host cell surface; membrane efflux pumps; and production of peptidases.

## Interactions and regulation (reference wiring, genes placed by orthology)
* BU251_00685 [lpxA] activates KDO2-lipid A.

## Genes
* BU251_00685: acyl-[acyl-carrier-protein]--UDP-N-acetylglucosamine O-acyltransferase [K00677; EC 2.3.1.129]
* BU251_01595: N-acetylmuramoyl-L-alanine amidase [K01448; EC 3.5.1.28]
